Beta oxidation of unsaturated fatty acids (n-7) (peroxisomal) in Drosophila melanogaster
Subsystem of Fruitfly-GEM, a genome-scale metabolic model of Drosophila melanogaster, version 2.1.0. It holds 8 reactions and 9 genes.

1. acyl-CoA oxidase ((13Z)-eicosenoyl-CoA) (MAR03356), EC 1.3.3.6
   (13Z)-eicosenoyl-CoA + FAD => FADH2 + trans,cis-2,13-eicosadienoyl-CoA  (peroxisome)
   Genes: Acox3 or ACOX1

2. enoyl-CoA hydratase (trans,cis-2,13-eicosadienoyl-CoA) (MAR03357), EC 4.2.1.17
   H2O + trans,cis-2,13-eicosadienoyl-CoA => 3(S)-hydroxy-13-cis-eicosenoyl-CoA  (peroxisome)
   Genes: Mtpα and (CG4592 or CG4594 or CG4598) and Dci

3. 3-hydroxyacyl-CoA dehydrogenase (3(S)-hydroxy-13-cis-eicosenoyl-CoA) (MAR03358), EC 1.1.1.35, 1.1.1.211
   3(S)-hydroxy-13-cis-eicosenoyl-CoA + NAD+ => 3-oxo-13-cis-eicosenoyl-CoA + H+ + NADH  (peroxisome)
   Genes: Mfe2

4. acetyl-CoA C-acyltransferase (3-oxo-13-cis-eicosenoyl-CoA) (MAR03359), EC 2.3.1.16
   3-oxo-13-cis-eicosenoyl-CoA + CoA => acetyl-CoA + cis-vaccenoyl-CoA  (peroxisome)
   Genes: didum

5. acyl-CoA oxidase (cis-vaccenoyl-CoA) (MAR03360), EC 1.3.3.6
   cis-vaccenoyl-CoA + FAD => FADH2 + trans,cis-octadeca-2,11-dienoyl-CoA  (peroxisome)
   Genes: Acox3 or ACOX1

6. enoyl-CoA hydratase (trans,cis-octadeca-2,11-dienoyl-CoA) (MAR03361), EC 4.2.1.17
   H2O + trans,cis-octadeca-2,11-dienoyl-CoA => (S)-3-hydroxy-11-cis-octadecenoyl-CoA  (peroxisome)
   Genes: Mtpα and (CG4592 or CG4594 or CG4598) and Dci

7. 3-hydroxyacyl-CoA dehydrogenase ((S)-3-hydroxy-11-cis-octadecenoyl-CoA) (MAR03362), EC 1.1.1.35, 1.1.1.211
   (S)-3-hydroxy-11-cis-octadecenoyl-CoA + NAD+ => 3-oxo-11-cis-octadecenoyl-CoA + H+ + NADH  (peroxisome)
   Genes: Mfe2

8. acetyl-CoA C-acyltransferase (3-oxo-11-cis-octadecenoyl-CoA) (MAR03363), EC 2.3.1.16
   3-oxo-11-cis-octadecenoyl-CoA + CoA => acetyl-CoA + palmitoleoyl-CoA  (peroxisome)
   Genes: didum

Genes: Acox3, ACOX1, Mtpα, CG4592, CG4594, CG4598, Dci, Mfe2, didum